MapMan bin: RNA processing > organelle machinery > pre-mRNA splicing > plastidial RNA splicing > group-II intron splicing > splicing factor (mTERF4)
Species: Brachypodium distachyon
Database: MapMan bin assignment (PLAZA 5.0)
Identifier: 16.11.4.1.1.6
Parent bin: RNA processing > organelle machinery > pre-mRNA splicing > plastidial RNA splicing > group-II intron splicing

Genes assigned to this bin (1):
- LOC100843561 (transcription termination factor MTERF4, chloroplastic)
